Biotin metabolism in Thielavia heterothallica (strain ATCC 42464 / BCRC 31852 / DSM 1799)
Subsystem of Path2Models BMID000000142733, a genome-scale metabolic model of Thielavia heterothallica (strain ATCC 42464 / BCRC 31852 / DSM 1799). It holds 10 reactions and 9 genes.
The model assigns no subsystems; reactions are grouped by the KEGG pathway of their KEGG reaction, so a group may be only a fragment of its pathway. Arrows are two-way because the pipeline did not curate directions.

1. Biotinyl-5'-AMP:apo-[carboxylase] ligase (AMP-forming), EC 6.3.4.10, 6.3.4.11, 6.3.4.15, 6.3.4.9
   H(+) + AMP + Holo-[carboxylase] ⇌ biotinyl-5'-AMP + Apo-[carboxylase]  (intracellular)
   Genes: MYCTH_2119403
   KEGG R05145

2. biotin:CoA ligase (AMP-forming), EC 6.2.1.11, 6.3.4.10, 6.3.4.11, 6.3.4.15, 6.3.4.9
   H(+) + ATP + biotin ⇌ diphosphate(3-) + biotinyl-5'-AMP  (intracellular)
   Genes: MYCTH_2119403
   KEGG R01074

3. dethiobiotin:sulfur sulfurtransferase, EC 2.8.1.6
   2 H(+) + dethiobiotin(1-) + 2 S-adenosyl-L-methionine + 2 e(-) + a sulfur acceptor ⇌ biotin + 2 5'-deoxyadenosine + 2 L-methionine zwitterion  (intracellular)
   Genes: MYCTH_2119779
   KEGG R01078

4. 3-hydroxyglutaryl-[acp]-methyl-ester:NADP+ oxidoreductase, EC 1.1.1.100
   H(+) + NADPH + 3-Ketoglutaryl-[acp] methyl ester ⇌ NADP(+) + 3-Hydroxyglutaryl-[acp] methyl ester  (intracellular)
   Genes: MYCTH_2064803 or MYCTH_2127410 or MYCTH_2299448 or MYCTH_2308261
   KEGG R10116

5. 3-hydroxypimeloyl-[acp]-methyl-ester:NADP+ oxidoreductase, EC 1.1.1.100
   H(+) + NADPH + 3-Ketopimeloyl-[acp] methyl ester ⇌ NADP(+) + 3-Hydroxypimeloyl-[acp] methyl ester  (intracellular)
   Genes: MYCTH_2064803 or MYCTH_2127410 or MYCTH_2299448 or MYCTH_2308261
   KEGG R10120

6. S-Adenosyl-L-methionine:8-amino-7-oxononanoate aminotransferase, EC 2.6.1.62
   8-amino-7-oxononanoic acid zwitterion + S-adenosyl-L-methionine ⇌ 7,8-diaminononanoate cation + S-adenosyl-4-methylthio-2-oxobutanoate  (intracellular)
   Genes: MYCTH_2299183
   KEGG R03231

7. 6-Carboxyhexanoyl-CoA:L-alanine C-carboxyhexanoyltransferase (decarboxylating), EC 2.3.1.47
   H(+) + L-alanine zwitterion + pimeloyl-CoA(5-) ⇌ 8-amino-7-oxononanoic acid zwitterion + CoA + CO(2)  (intracellular)
   Genes: MYCTH_2299181
   KEGG R03210

8. RXN-11484.c, EC 2.3.1.47
   8-amino-7-oxononanoic acid zwitterion + CO(2) + holo-[acyl-carrier protein] ⇌ Pimelyl-[acyl-carrier protein] + L-alanine zwitterion  (intracellular)
   Genes: MYCTH_2299181
   KEGG R10124

9. glutaryl-[acp]-methyl-ester:malonyl-[acyl-carrier protein] C-acyltransferase (decarboxylating), EC 2.3.1.179, 2.3.1.41
   CO(2) + holo-[acyl-carrier protein] + 3-Ketopimeloyl-[acp] methyl ester ⇌ carboxyacetyl-[acyl-carrier protein] + Glutaryl-[acp] methyl ester  (intracellular)
   Genes: MYCTH_2303929
   KEGG R10119

10. malonyl-[acyl-carrier protein]-methyl-ester:malonyl-[acyl-carrier protein] C-acyltransferase, EC 2.3.1.179, 2.3.1.41
   CO(2) + holo-[acyl-carrier protein] + 3-Ketoglutaryl-[acp] methyl ester ⇌ carboxyacetyl-[acyl-carrier protein] + Malonyl-[acp] methyl ester  (intracellular)
   Genes: MYCTH_2303929
   KEGG R10115